Alpha-ribazole biosynthesis in Chloropicon primus

Class: Nucleoside biosynthesis. Proteins placed by automatic annotation (unreviewed entries).

Sub-pathway: alpha-ribazole from 5,6-dimethylbenzimidazole
Step 1 of 2: nicotinate-nucleotide--dimethylbenzimidazole phosphoribosyltransferase (EC 2.4.2.21). Genes: A3770_01p03370 (A0A5B8MBZ3)
  5,6-dimethylbenzimidazole + nicotinate beta-D-ribonucleotide = alpha-ribazole 5'-phosphate + nicotinate + H(+) [RHEA:11196]
